Lipid IV(A) biosynthesis in Rhizobium altiplani

Class: Glycolipid biosynthesis. Proteins placed by automatic annotation (unreviewed entries).

Sub-pathway: lipid IV(A) from (3R)-3-hydroxytetradecanoyl-[acyl-carrier-protein] and UDP-N-acetyl-alpha-D-glucosamine
Step 1 of 6: acyl-[acyl-carrier-protein]--UDP-N-acetylglucosamine O-acyltransferase (EC 2.3.1.129). Genes: lpxA (AS026_22720, A0A109J3E1)
  a (3R)-hydroxyacyl-[ACP] + UDP-N-acetyl-alpha-D-glucosamine = a UDP-3-O-[(3R)-3-hydroxyacyl]-N-acetyl-alpha-D-glucosamine + holo-[ACP] [RHEA:67812]
Step 2 of 6: UDP-3-O-acyl-N-acetylglucosamine deacetylase (EC 3.5.1.108). Genes: lpxC (AS026_14330, A0A109JCV5)
  a UDP-3-O-[(3R)-3-hydroxyacyl]-N-acetyl-alpha-D-glucosamine + H2O = a UDP-3-O-[(3R)-3-hydroxyacyl]-alpha-D-glucosamine + acetate [RHEA:67816]
Step 6 of 6: tetraacyldisaccharide 4'-kinase (EC 2.7.1.130). Genes: lpxK (AS026_25330, A0A109J1X4)
  a lipid A disaccharide + ATP = a lipid IVA + ADP + H(+) [RHEA:67840]
